Pentose and glucuronate interconversions - Burkholderia orbicola
KEGG pathway bcm00040
Organism: Burkholderia orbicola (Prokaryotes > Bacteria > Betaproteobacteria > Burkholderia)
Projected from a reference pathway through KEGG orthologs, so not all of it need apply to this organism.
Class: Metabolism > Carbohydrate metabolism

Reactions
- UDP-glucose <=> UDP-glucuronate. UDP-glucose + H2O + 2 NAD+ <=> UDP-glucuronate + 2 NADH + 2 H+ (R00286, EC 1.1.1.22). Catalysed by UDPglucose 6-dehydrogenase: Bcenmc03_1010, Bcenmc03_3703.
- Xylitol <=> D-Xylulose. Xylitol + NAD+ <=> D-Xylulose + NADH + H+ (R01896, EC 1.1.1.9). Catalysed by D-xylulose reductase: Bcenmc03_4382.
- D-Xylulose <=> D-Xylulose 5-phosphate. ATP + D-Xylulose <=> ADP + D-Xylulose 5-phosphate (R01639, EC 2.7.1.17). Catalysed by xylulokinase: Bcenmc03_2610, Bcenmc03_2629, Bcenmc03_4385, Bcenmc03_6328.
- D-Glucose 1-phosphate => UDP-glucose. UTP + D-Glucose 1-phosphate <=> Diphosphate + UDP-glucose (R00289, EC 2.7.7.9). Catalysed by UTP--glucose-1-phosphate uridylyltransferase: Bcenmc03_1418, Bcenmc03_3552.
- D-Mannonate <=> 2-Dehydro-3-deoxy-D-gluconate. D-Mannonate <=> 2-Dehydro-3-deoxy-D-gluconate + H2O (R05606, EC 4.2.1.8). Catalysed by mannonate dehydratase: Bcenmc03_5811.
- D-Tagaturonate => D-Altronate. D-Altronate + NAD+ <=> D-Tagaturonate + NADH + H+ (R02555, EC 1.1.1.58). Catalysed by tagaturonate reductase: Bcenmc03_6309.
- D-Xylose => D-Xylonolactone. D-Xylose + NAD+ <=> D-Xylonolactone + NADH + H+ (R01429, EC 1.1.1.175). Catalysed by D-xylose 1-dehydrogenase: Bcenmc03_0592.
- D-Xylonate <=> 2-Dehydro-3-deoxy-D-xylonate. D-Xylonate <=> 2-Dehydro-3-deoxy-D-xylonate + H2O (R02429, EC 4.2.1.82). Catalysed by xylonate dehydratase: Bcenmc03_6298.
- 2,5-Dioxopentanoate => 2-Oxoglutarate. 2,5-Dioxopentanoate + NADP+ + H2O <=> 2-Oxoglutarate + NADPH + H+ (R00264, EC 1.2.1.26). Catalysed by 2,5-dioxopentanoate dehydrogenase: Bcenmc03_3382, Bcenmc03_4947.
- D-Xylose <=> D-Xylulose (R01432, EC 5.3.1.5). Catalysed by xylose isomerase: Bcenmc03_6329.
- D-Ribulose 5-phosphate <=> D-Xylulose 5-phosphate (R01529, EC 5.1.3.1). Catalysed by ribulose-phosphate 3-epimerase: Bcenmc03_0508.
- D-Ribulose <=> D-Ribulose 5-phosphate. ATP + D-Ribulose <=> ADP + D-Ribulose 5-phosphate (R01526, EC 2.7.1.16). Catalysed by ribulokinase: Bcenmc03_5467.
- D-Ribulose 1-phosphate <=> Glycerone phosphate + Glycolaldehyde (R12696, EC 4.1.2.17). Catalysed by L-fuculose-phosphate aldolase: Bcenmc03_4614.
- L-Ribulose <=> L-Ribulose 5-phosphate. ATP + L-Ribulose <=> ADP + L-Ribulose 5-phosphate (R02439, EC 2.7.1.16). Catalysed by ribulokinase: Bcenmc03_5467.
- L-Ribulose 5-phosphate <=> D-Xylulose 5-phosphate (R05850, EC 5.1.3.4). Catalysed by L-ribulose-5-phosphate 4-epimerase: Bcenmc03_3994.
- D-Arabitol <=> D-Xylulose. D-Arabitol + NAD+ <=> D-Xylulose + NADH + H+ (R05604, EC 1.1.1.11). Catalysed by D-arabinitol 4-dehydrogenase: Bcenmc03_2609.
